Organism: Arabidopsis thaliana
Source: MapMan bin assignment (Mercator4 X4, Ensembl Plants 39)

Genes assigned to this bin (1):
- AT5G42620 (metalloendopeptidase / zinc ion binding protein)

MapMan bin: Protein degradation > peptidase families > metallopeptidase activities > Leishmanolysin-type protease
Identifier: 19.5.5.2
Parent bin: Protein degradation > peptidase families > metallopeptidase activities
